One subsystem of AGORA2 Bifidobacterium stercoris ERR1204054, a genome-scale metabolic model of Bifidobacterium stercoris ERR1204054, version 2.01: 4 reactions and 3 genes.

- L-cysteinylglycine + H2O -> L-cysteine + Glycine in the cytosol. Alanyl Aminopeptidase (Cys-Gly) (EC 3.4.11.1, 3.4.11.2, 3.4.11.23, 3.4.13.-, 3.4.13.18), encoded by ERR1204054.contigs.RAST.CDS.642 or ERR1204054.contigs.RAST.CDS.121 or ERR1204054.contigs.RAST.CDS.1888 or ERR1204054.contigs.RAST.CDS.1888.
- ATP + L-cysteine + L-glutamate -> ADP + gamma-L-Glutamyl-L-cysteine + H+ + phosphate in the cytosol. Gamma-Glutamylcysteine Synthetase (EC 6.3.2.2), no gene assigned.
- ATP + gamma-L-Glutamyl-L-cysteine + Glycine -> ADP + Reduced glutathione + H+ + phosphate in the cytosol. Glutathione Synthetase (EC 6.3.2.3), no gene assigned.
- L-cysteinylglycine + L-glutamate -> Reduced glutathione + H2O in the cytosol. Gamma-glutamyltransferase (EC 2.3.2.2), no gene assigned.

Genes: ERR1204054.contigs.RAST.CDS.642, ERR1204054.contigs.RAST.CDS.121, ERR1204054.contigs.RAST.CDS.1888

Subsystem: Glutathione metabolism